A KEGG organism pathway
Organism: Leisingera sp. NJS204 (Prokaryotes > Bacteria > Alphaproteobacteria > Leisingera)
The steps and any description are KEGG's general ones. This genome's genes are matched to them by orthology.

## Reaction sequence 1
1) Pyruvate => (S)-2-Acetolactate. (S)-2-Acetolactate + CO2 <=> 2 Pyruvate (R00226, EC 2.2.1.6). Catalysed by acetolactate synthase I/II/III large subunit: ETW24_07695, ETW24_08395, ETW24_15695, ETW24_20735, ETW24_20955; acetolactate synthase I/III small subunit: ilvN (ETW24_07690).
2) (S)-2-Acetolactate <=> 3-Hydroxy-3-methyl-2-oxobutanoic acid (R05071, EC 1.1.1.86). Catalysed by ketol-acid reductoisomerase: ilvC (ETW24_14370).
3) 3-Hydroxy-3-methyl-2-oxobutanoic acid <=> (R)-2,3-Dihydroxy-3-methylbutanoate. (R)-2,3-Dihydroxy-3-methylbutanoate + NADP+ <=> 3-Hydroxy-3-methyl-2-oxobutanoic acid + NADPH + H+ (R04440, EC 1.1.1.86). Catalysed by ketol-acid reductoisomerase: ilvC.
  Alternative to steps 2-3: (S)-2-Acetolactate => (R)-2,3-Dihydroxy-3-methylbutanoate. (R)-2,3-Dihydroxy-3-methylbutanoate + NADP+ <=> (S)-2-Acetolactate + NADPH + H+ (R04439, EC 1.1.1.86). Catalysed by ketol-acid reductoisomerase: ilvC.
4) (R)-2,3-Dihydroxy-3-methylbutanoate => 3-Methyl-2-oxobutanoic acid. (R)-2,3-Dihydroxy-3-methylbutanoate <=> 3-Methyl-2-oxobutanoic acid + H2O (R04441, EC 4.2.1.9). Catalysed by dihydroxy-acid dehydratase: ETW24_16820.
5) 3-Methyl-2-oxobutanoic acid => L-Valine. L-Valine + 2-Oxoglutarate <=> 3-Methyl-2-oxobutanoic acid + L-Glutamate (R01214, EC 2.6.1.42). Catalysed by branched-chain amino acid aminotransferase: ETW24_19375, ETW24_19875, ETW24_22630.
6) New starting compound: 2-Oxobutanoate => (S)-2-Aceto-2-hydroxybutanoate. Pyruvate + 2-Oxobutanoate <=> (S)-2-Aceto-2-hydroxybutanoate + CO2 (R08648, EC 2.2.1.6). Catalysed by acetolactate synthase I/II/III large subunit: ETW24_07695, ETW24_08395, ETW24_15695, ETW24_20735, ETW24_20955; acetolactate synthase I/III small subunit: ilvN.
7) (S)-2-Aceto-2-hydroxybutanoate <=> (R)-3-Hydroxy-3-methyl-2-oxopentanoate (R05069, EC 1.1.1.86). Catalysed by ketol-acid reductoisomerase: ilvC.
8) (R)-3-Hydroxy-3-methyl-2-oxopentanoate <=> (R)-2,3-Dihydroxy-3-methylpentanoate. (R)-2,3-Dihydroxy-3-methylpentanoate + NADP+ <=> (R)-3-Hydroxy-3-methyl-2-oxopentanoate + NADPH + H+ (R05068, EC 1.1.1.86). Catalysed by ketol-acid reductoisomerase: ilvC.
9) (R)-2,3-Dihydroxy-3-methylpentanoate => (S)-3-Methyl-2-oxopentanoic acid. (R)-2,3-Dihydroxy-3-methylpentanoate <=> (S)-3-Methyl-2-oxopentanoic acid + H2O (R05070, EC 4.2.1.9). Catalysed by dihydroxy-acid dehydratase: ETW24_16820.
10) (S)-3-Methyl-2-oxopentanoic acid => L-Isoleucine. L-Isoleucine + 2-Oxoglutarate <=> (S)-3-Methyl-2-oxopentanoic acid + L-Glutamate (R02199, EC 2.6.1.42). Catalysed by branched-chain amino acid aminotransferase: ETW24_19375, ETW24_19875, ETW24_22630.

## Reaction sequence 2
1) 3-Methyl-2-oxobutanoic acid + Acetyl-CoA => alpha-Isopropylmalate. alpha-Isopropylmalate + CoA <=> Acetyl-CoA + 3-Methyl-2-oxobutanoic acid + H2O (R01213, EC 2.3.3.13). Catalysed by 2-isopropylmalate synthase: ETW24_09745, ETW24_02025.
2) alpha-Isopropylmalate <=> (2R,3S)-3-Isopropylmalate. alpha-Isopropylmalate <=> 2-Isopropylmaleate + H2O (R03968, EC 4.2.1.33). Catalysed by 3-isopropylmalate/(R)-2-methylmalate dehydratase large subunit: leuC (ETW24_17010); 3-isopropylmalate/(R)-2-methylmalate dehydratase small subunit: leuD (ETW24_17020). Then: (2R,3S)-3-Isopropylmalate <=> 2-Isopropylmaleate + H2O (R04001, EC 4.2.1.33). Catalysed by 3-isopropylmalate/(R)-2-methylmalate dehydratase large subunit: leuC; 3-isopropylmalate/(R)-2-methylmalate dehydratase small subunit: leuD.
3) (2R,3S)-3-Isopropylmalate => 4-Methyl-2-oxopentanoate. (2R,3S)-3-Isopropylmalate + NAD+ <=> (2S)-2-Isopropyl-3-oxosuccinate + NADH + H+ (R04426, EC 1.1.1.85). Catalysed by 3-isopropylmalate dehydrogenase: leuB (ETW24_17035). Then: 4-Methyl-2-oxopentanoate + CO2 <=> (2S)-2-Isopropyl-3-oxosuccinate (R01652). Non-enzymatic.

## Reaction sequence 3 (genes listed for only part of it)
1) Pyruvate => (R)-2-Methylmalate. Reaction R07399. No gene is listed for this step.
2) (R)-2-Methylmalate => 2-Methylmaleate. (R)-2-Methylmalate <=> 2-Methylmaleate + H2O (R03896, EC 4.2.1.35). Catalysed by 3-isopropylmalate/(R)-2-methylmalate dehydratase large subunit: leuC; 3-isopropylmalate/(R)-2-methylmalate dehydratase small subunit: leuD.
3) 2-Methylmaleate => D-erythro-3-Methylmalate. 2-Methylmaleate + H2O <=> D-erythro-3-Methylmalate (R03898, EC 4.2.1.35). Catalysed by 3-isopropylmalate/(R)-2-methylmalate dehydratase large subunit: leuC; 3-isopropylmalate/(R)-2-methylmalate dehydratase small subunit: leuD.
4) D-erythro-3-Methylmalate => 2-Oxobutanoate. 2-Oxobutanoate + CO2 + NADH + H+ <=> D-erythro-3-Methylmalate + NAD+ (R00994, EC 1.1.1.85). Catalysed by 3-isopropylmalate dehydrogenase: leuB.

## Further reactions
  L-Threonine => 2-Oxobutanoate. L-Threonine <=> 2-Oxobutanoate + Ammonia (R00996, EC 4.3.1.19). Catalysed by threonine dehydratase: ETW24_16185, ilvA (ETW24_19845), eutB (ETW24_15280), ETW24_20550.
  3-Methyl-2-oxobutanoic acid => L-Valine. L-Valine + H2O + NAD+ <=> 3-Methyl-2-oxobutanoic acid + Ammonia + NADH + H+ (R01434, EC 1.4.1.9). Catalysed by leucine dehydrogenase: ETW24_12245.
  (S)-3-Methyl-2-oxopentanoic acid => L-Isoleucine. L-Isoleucine + NAD+ + H2O <=> (S)-3-Methyl-2-oxopentanoic acid + Ammonia + NADH + H+ (R02196, EC 1.4.1.9). Catalysed by leucine dehydrogenase: ETW24_12245.
  L-Leucine <=> 4-Methyl-2-oxopentanoate. L-Leucine + H2O + NAD+ <=> 4-Methyl-2-oxopentanoate + Ammonia + NADH + H+ (R01088, EC 1.4.1.9). Catalysed by leucine dehydrogenase: ETW24_12245.
  L-Leucine <=> 4-Methyl-2-oxopentanoate. L-Leucine + 2-Oxoglutarate <=> 4-Methyl-2-oxopentanoate + L-Glutamate (R01090, EC 2.6.1.42). Catalysed by branched-chain amino acid aminotransferase: ETW24_19375, ETW24_19875, ETW24_22630.

Name of this pathway: Valine, leucine and isoleucine biosynthesis - Leisingera sp. NJS204
KEGG pathway lej00290
Class: Metabolism > Amino acid metabolism

## Modules complete in this genome
  Valine/isoleucine biosynthesis, pyruvate => valine / 2-oxobutanoate => isoleucine (M00019)
  Isoleucine biosynthesis, threonine => 2-oxobutanoate => isoleucine (M00570)
  Leucine biosynthesis, 2-oxoisovalerate => 2-oxoisocaproate (M00432)
